CTP biosynthesis via de novo pathway in Bacteroides faecichinchillae

Class: Pyrimidine metabolism. Proteins placed by automatic annotation (unreviewed entries).

Sub-pathway: UDP from UMP (UMPK route)
Step 1 of 1: UMP kinase (EC 2.7.4.22). Genes: pyrH (SAMN05444349_10663, A0A1M4WCZ9)
  UMP + ATP = UDP + ADP [RHEA:24400]

Sub-pathway: CTP from UDP
Step 2 of 2: CTP synthase (glutamine hydrolyzing) (EC 6.3.4.2). Genes: pyrG (SAMN05444349_101116, A0A1M4SG97)
  UTP + L-glutamine + ATP + H2O = CTP + L-glutamate + ADP + phosphate + 2 H(+) [RHEA:26426]
  UTP + NH4(+) + ATP = CTP + ADP + phosphate + 2 H(+) [RHEA:16597]
  L-glutamine + H2O = L-glutamate + NH4(+) [RHEA:15889]
